A KEGG organism pathway
Organism: Bacteroides intestinalis (Prokaryotes > Bacteria > Bacteroidota > Bacteroides)
Derived from the reference map by orthology, which does not show that the pathway is active here.

Genes
- DXK01_021705: OmpA family protein [K02557]
- DXK01_014495: RNA polymerase sigma factor RpoD/SigA [K03086]
- rpoN (DXK01_007130): RNA polymerase factor sigma-54 [K03092]

The pathway described above: Flagellar assembly - Bacteroides intestinalis
KEGG pathway bis02040
Class: Cellular Processes > Cell motility
